MapMan bin: Lipid metabolism > glycerolipid biosynthesis > phosphatidate > endoplasmic reticulum phosphatidate biosynthesis > lysophosphatidate acyltransferase (LPAT)
Species: Salvia bowleyana
Database: MapMan bin assignment (PLAZA 5.0)
Identifier: 5.2.1.2.4
Parent bin: Lipid metabolism > glycerolipid biosynthesis > phosphatidate > endoplasmic reticulum phosphatidate biosynthesis

Genes assigned to this bin (5):
- SalBow6G6676
- SalBow1G7335
- SalBow8G4940
- SalBow6G3424
- SalBow1G8727
